Chondroitin sulfate biosynthesis in Mionectes macconnelli

Class: Glycan metabolism. Proteins placed by automatic annotation (unreviewed entries).

Member: protein xylosyltransferase (EC 2.4.2.26). Genes: Xylt2 (MIOMAC_R14182, A0A7K5KBI0), Xylt1 (MIOMAC_R02997, A0A7K5KFW6)
  L-seryl-[protein] + UDP-alpha-D-xylose = 3-O-(beta-D-xylosyl)-L-seryl-[protein] + UDP + H(+) [RHEA:50192]
